A KEGG organism pathway
Organism: Mumia sp. ZJ1417 (Prokaryotes > Bacteria > Actinomycetota > Mumia)
Genes are placed on KEGG's reference pathway by orthology. The organism may not use every step.

## Interactions and regulation (reference wiring, genes placed by orthology)
  Key: -> activation, -| inhibition, => induced expression, =| repressed expression, --- binding, -+- dissociation, ..> indirect effect, -/- lost interaction, ... state change.
  Vancomycin is linked to H4N58_14060 [vanSAc] (relation type not given)
  H4N58_14060 [vanSAc] -> H4N58_14055 [vanRAc] (phosphorylation)
  H4N58_14055 [vanRAc] => H4N58_14050 [vanY]/H4N58_20195 [vanY]

## Genes
  H4N58_14060: HAMP domain-containing histidine kinase [K18351; EC 2.7.13.3]
  H4N58_14055: response regulator transcription factor [K18352]
  H4N58_06975: D-alanine--D-alanine ligase [K01921; EC 6.3.2.4]
  alr (H4N58_16335): alanine racemase [K01775; EC 5.1.1.1]
  murF (H4N58_07850): UDP-N-acetylmuramoyl-tripeptide--D-alanyl-D-alanine ligase [K01929; EC 6.3.2.10]
  H4N58_07855: phospho-N-acetylmuramoyl-pentapeptide-transferase [K01000; EC 2.7.8.13]
  murG (H4N58_07870): undecaprenyldiphospho-muramoylpentapeptide beta-N-acetylglucosaminyltransferase [K02563; EC 2.4.1.227]
  H4N58_14050: D-alanyl-D-alanine carboxypeptidase family protein [K07260; EC 3.4.17.14]
  H4N58_20195: D-alanyl-D-alanine carboxypeptidase family protein [K07260; EC 3.4.17.14]

This pathway is Vancomycin resistance - Mumia sp. ZJ1417.
KEGG pathway muz01502
Class: Human Diseases > Drug resistance: antimicrobial
